A KEGG organism pathway
Organism: Providencia xihuensis (Prokaryotes > Bacteria > Enterobacteria > Providencia)
Derived from the reference map by orthology, which does not show that the pathway is active here.
Only part of this genome's gene assignments is listed here.

Reaction sequence 1:
(1) Acetyl-CoA <=> Acetyl phosphate. Acetyl-CoA + Orthophosphate <=> CoA + Acetyl phosphate (R00230, EC 2.3.1.8). Catalysed by phosphate acetyltransferase: pta (ACE2AL_08345).
(2) Acetyl phosphate <=> Acetate. ATP + Acetate <=> ADP + Acetyl phosphate (R00315, EC 2.7.2.1). Catalysed by acetate kinase: ackA (ACE2AL_08350).

Reaction sequence 2 (genes listed for only part of it):
(1) Acetyl-CoA => Pyruvate. Reaction R01196 or R10866.
(2) Pyruvate => Phosphoenolpyruvate. Reaction R00199 or R00206.
(3) Phosphoenolpyruvate => Oxaloacetate. Orthophosphate + Oxaloacetate <=> H2O + Phosphoenolpyruvate + CO2 (R00345, EC 4.1.1.31). Catalysed by phosphoenolpyruvate carboxylase: ppc (ACE2AL_19730).
(4) Oxaloacetate => (S)-Malate. (S)-Malate + NAD+ <=> Oxaloacetate + NADH + H+ (R00342, EC 1.1.1.37). Catalysed by malate dehydrogenase: mdh (ACE2AL_18780).
(5) (S)-Malate <=> Fumarate. (S)-Malate <=> Fumarate + H2O (R01082, EC 4.2.1.2). Catalysed by fumarate hydratase, class II: fumC (ACE2AL_10270).
(6) Fumarate <=> Succinate. Quinone + Succinate <=> Hydroquinone + Fumarate (R02164, EC 1.3.5.1). Catalysed by succinate dehydrogenase flavoprotein subunit: sdhA (ACE2AL_15110); succinate dehydrogenase cytochrome b subunit: sdhC (ACE2AL_15120); succinate dehydrogenase membrane anchor subunit: sdhD (ACE2AL_15115); succinate dehydrogenase flavoprotein subunit: frdA (ACE2AL_17320); succinate dehydrogenase subunit C: frdC (ACE2AL_17330); succinate dehydrogenase subunit D: frdD (ACE2AL_17335).
(7) Succinate => Succinyl-CoA. ATP + Succinate + CoA <=> ADP + Orthophosphate + Succinyl-CoA (R00405, EC 6.2.1.5). Catalysed by succinyl-CoA synthetase alpha subunit: sucD (ACE2AL_15085); succinyl-CoA synthetase beta subunit: sucC (ACE2AL_15090).
(8) Succinyl-CoA => 2-Oxoglutarate. Reaction R01197.
(9) 2-Oxoglutarate => Isocitrate. Isocitrate + NADP+ <=> 2-Oxoglutarate + CO2 + NADPH + H+ (R00267, EC 1.1.1.42). Catalysed by isocitrate dehydrogenase: icd (ACE2AL_09125).
(10) Isocitrate => cis-Aconitate. Isocitrate <=> cis-Aconitate + H2O (R01900, EC 4.2.1.3). Catalysed by aconitate hydratase 2 / 2-methylisocitrate dehydratase: acnB (ACE2AL_06685); aconitate hydratase A / 2-methylisocitrate dehydratase: acnA (ACE2AL_10150).
(11) cis-Aconitate => Citrate. Citrate <=> cis-Aconitate + H2O (R01325, EC 4.2.1.3). Catalysed by aconitate hydratase 2 / 2-methylisocitrate dehydratase: acnB; aconitate hydratase A / 2-methylisocitrate dehydratase: acnA.
(12) Citrate => (3S)-Citryl-CoA. Reaction R01322.
(13) (3S)-Citryl-CoA => Oxaloacetate + Acetyl-CoA. Reaction R00354.

Further reactions:
- Acetyl-CoA => Malonyl-CoA. ATP + Acetyl-CoA + HCO3- <=> ADP + Orthophosphate + Malonyl-CoA (R00742, EC 6.4.1.2). Catalysed by acetyl-CoA carboxylase, biotin carboxylase subunit: accC (ACE2AL_17075); acetyl-CoA carboxylase carboxyl transferase subunit beta: accD (ACE2AL_08270); acetyl-CoA carboxylase biotin carboxyl carrier protein: accB (ACE2AL_17070).
- Acetoacetyl-CoA => Acetyl-CoA. 2 Acetyl-CoA <=> CoA + Acetoacetyl-CoA (R00238, EC 2.3.1.9). Catalysed by acetyl-CoA C-acetyltransferase: ACE2AL_18065.
- CO2 => Formate. CO2 + Hydrogen <=> Formate (R12754, EC 1.17.98.5). Catalysed by formate dehydrogenase (hydrogenase) / hydrogen-dependent carbon dioxide reductase: fdhF (ACE2AL_18180).
- 10-Formyltetrahydrofolate => 5,10-Methenyltetrahydrofolate. 5,10-Methenyltetrahydrofolate + H2O <=> 10-Formyltetrahydrofolate + H+ (R01655, EC 3.5.4.9). Catalysed by methylenetetrahydrofolate dehydrogenase (NADP+) / methenyltetrahydrofolate cyclohydrolase: folD (ACE2AL_05430).
- 5,10-Methenyltetrahydrofolate => 5,10-Methylenetetrahydrofolate. 5,10-Methylenetetrahydrofolate + NADP+ <=> 5,10-Methenyltetrahydrofolate + NADPH (R01220, EC 1.5.1.5). Catalysed by methylenetetrahydrofolate dehydrogenase (NADP+) / methenyltetrahydrofolate cyclohydrolase: folD.
- 5,10-Methylenetetrahydrofolate => 5-Methyltetrahydrofolate. 5-Methyltetrahydrofolate + NAD+ <=> 5,10-Methylenetetrahydrofolate + NADH + H+ (R07168, EC 1.5.1.54). Catalysed by methylenetetrahydrofolate reductase (NADH): metF (ACE2AL_19720).
- Acetate => Acetyl-CoA. ATP + Acetate + CoA <=> AMP + Diphosphate + Acetyl-CoA (R00235, EC 6.2.1.1). Catalysed by acetyl-CoA synthetase: acs (ACE2AL_00315).

The pathway described above: Carbon fixation pathways in prokaryotes - Providencia xihuensis
KEGG pathway pxh00720
Class: Metabolism > Energy metabolism

Carbon fixation is an important pathway for autotrophs living in various environments. Plants and cyanobacteria fix CO2 as organic compounds using solar energy mainly by the reductive pentose phosphate cycle (also called Calvin cycle, Calvin-Benson cycle, or Calvin-Benson-Bassham cycle). There are, at least, five additional carbon fixation pathways known to exist in autotrophic bacteria and archaea, which differ in reducing compounds, energy source, and oxygen sensitivity of enzymes. (i) The reductive citric acid cycle (Arnon-Buchanan cycle) is found in microaerophiles and anaerobes, such as green sulfur bacteria. In one complete turn of this cycle, four molecules of CO2 are fixed by the enzymes that are sensitive to oxygen, resulting in the production of one molecule of oxaloacetate, which is itself an intermediate of the cycle. (ii) The reductive acetyl-CoA pathway (Wood-Ljungdahl pathway) is found in strictly anaerobic bacteria and archaea (Proteobacteria, Planctomycetes, Spirochaetes, and Euryarchaeota), some of which are methane-forming. A bifunctional enzyme, carbon monoxide dehydrogenase/acetyl-CoA synthase, catalyzes the reactions from CO2 to CO and from CO2 to a methyl group, and then to generate acetyl-CoA. (iii) The 3-hydroxypropionate bicycle is found in some green non-sulphur bacteria of the family Chloroflexaceae. In one complete turn of this bicycle, three molecules of bicarbonate are converted into one molecule of pyruvate. In addition, this bicycle provides the secondary benefit of useful intermediates for biosynthesis: acetyl-CoA, glyoxylate, and succinyl-CoA. (iv) The hydroxypropionate-hydroxybutyrate cycle is found in aerobic Crenarchaeota, Acidianus, Metallosphaera, and Sulfolobales. Some of the intermediates and the carboxylation reactions are the same as in the 3-hydroxypropionate bicycle. One complete turn of this cycle generates two molecules of acetyl-CoA, one of which is reutilized in the the cycle and the other is removed for cell material biosynthesis. (v) The dicarboxylate-hydroxybutyrate cycle was named after its intermediates: succinate (a kind of dicarboxylate) and hydroxybutyrate. This cycle has been found only in Ignicoccus hospitals, a strictly anaerobic hyperthermophilic archaea. Recent genome study suggests that this cycle may exist in Desulfurococcales (to which Ignicoccus belongs) and Thermoproteales (a taxon close to the origin of archaea). The first half of the cycle, from acetyl-CoA to succinate-CoA, corresponds to the reductive citric acid cycle and the latter half of the cycle, from succinate-CoA to two molecules of acetyl-CoA, corresponds to the hydroxypropionate-hydroxybutyrate cycle.

Modules complete in this genome:
- Phosphate acetyltransferase-acetate kinase pathway, acetyl-CoA => acetate (M00579)
